MapMan bin: Protein homeostasis > proteolysis > metallopeptidase activities > M3-class metalloprotease
Species: Capsicum annuum
Database: MapMan bin assignment (PLAZA 5.0)
Identifier: 19.4.5.1
Parent bin: Protein homeostasis > proteolysis > metallopeptidase activities

Genes assigned to this bin (3):
- CAN.G152.16
- CAN.G1061.34
- CAN.G1061.30
